AGORA2 Bacillus atrophaeus Detrick 3: Nucleotide sugar metabolism
Organism: Bacillus atrophaeus Detrick 3
7 reactions and 17 genes.

- CDP-3,6-dideoxy-D-glucose <=> CDP-3,6-dideoxy-D-mannose in the cytosol. CDP-3,6-dideoxy-D-glucose 2-epimerase, encoded by BATRDET3_RS05230 or WP_003326696.1.
- ADP + D-Glucose 1-phosphate + H+ <=> ADP alpha-D-glucoside(2-) + phosphate in the cytosol. ADP:glucose-1-phosphate adenylyltransferase, encoded by WP_003329011.1 or WP_003327643.1.
- dTTP + D-Glucose 1-phosphate + H+ => dTDP-glucose(2-) + Diphosphate in the cytosol. Glucose-1-Phosphate Thymidylyltransferase (EC 2.7.7.24), encoded by BATRDET3_RS10865.
- dTDP-glucose(2-) => dTDP-4-dehydro-6-deoxy-alpha-D-glucose(2-) + H2O in the cytosol. DTDPglucose 4, 6-Dehydratase (EC 4.2.1.46), encoded by WP_003326452.1 or BATRDET3_RS06030 or BATRDET3_RS10860.
- L-glutamate + UDP-4-ketopentose <=> 2-Oxoglutarate + UDP-4-amino-4-deoxy-L-arabinose in the cytosol. UDP-4-amino-4-deoxy-L-arabinose--oxoglutarate aminotransferase, encoded by WP_003326588.1.
- ADP + H+ + alpha-D-Ribose 5-phosphate <=> ADPribose + phosphate in the cytosol. ADP:D-ribose-5-phosphate adenylyltransferase, encoded by BATRDET3_RS14260 or BATRDET3_RS05200 or WP_003327921.1 or WP_003326687.1.
- ATP + alpha-D-Ribose 5-phosphate <=> ADP + H+ + D-Ribose 1,5-bisphosphate in the cytosol. ATP:D-ribose-5-phosphate 1-phosphotransferase, encoded by BATRDET3_RS10530 or WP_004429600.1 or BATRDET3_RS01755 or WP_003326531.1.

Genes: BATRDET3_RS05230, WP_003326696.1, WP_003329011.1, WP_003327643.1, BATRDET3_RS10865, WP_003326588.1, BATRDET3_RS14260, BATRDET3_RS05200, WP_003327921.1, WP_003326687.1, BATRDET3_RS10530, WP_004429600.1, BATRDET3_RS01755, WP_003326531.1, WP_003326452.1, BATRDET3_RS06030, BATRDET3_RS10860